Organism: Vanilla planifolia
Source: MapMan bin assignment (PLAZA 5.0)

Genes assigned to this bin (1):
- HPP92_012976

MapMan bin: Solute transport > primary active transport > V-type ATPase complex > assembly factor (VMA21)
Identifier: 24.1.1.3
Parent bin: Solute transport > primary active transport > V-type ATPase complex
